One subsystem of 16bestgem Scytosiphon promiscuus MALE, a genome-scale metabolic model of Scytosiphon promiscuus: 4 reactions and 19 genes.

1. alpha-D-Glucose 1-phosphate 1,6-phosphomutase
   α-D-glucopyranose 1-phosphate ⇌ D-glucopyranose 6-phosphate  (cytosol)
   Genes: (S_promiscuus_M_contig9_19002_1) or (S_promiscuus_M_contig23_6792_1) or (S_promiscuus_M_contig21_6187_1) or (S_promiscuus_M_contig74_17720_1) or (S_promiscuus_M_contig2_5103_1) or (S_promiscuus_M_contig6_16420_1)

2. RXN-761
   ADP-α-D-glucose + D-glucopyranose 6-phosphate → α,α-trehalose 6-phosphate + ADP + H+  (cytosol)
   Genes: (S_promiscuus_M_contig29_8511_1) or (S_promiscuus_M_contig45_13677_1) or (S_promiscuus_M_contig21_6260_1) or (S_promiscuus_M_contig55_15555_1) or (S_promiscuus_M_contig3_9287_1)

3. Trehalose-6-phosphate phosphohydrolase
   α,α-trehalose 6-phosphate + H2O → α,α-trehalose + phosphate  (cytosol)
   Genes: (S_promiscuus_M_contig20_5875_1) or (S_promiscuus_M_contig39_11786_1) or (S_promiscuus_M_contig3_9287_1) or (S_promiscuus_M_contig10_936_1) or (S_promiscuus_M_contig55_15555_1) or (S_promiscuus_M_contig29_8511_1) or (S_promiscuus_M_contig10_932_1) or (S_promiscuus_M_contig3_9434_1) or (S_promiscuus_M_contig21_6260_1) or (S_promiscuus_M_contig45_13677_1) or (S_promiscuus_M_contig19_4650_1 and S_promiscuus_M_contig4_12099_1) or (S_promiscuus_M_contig21_6260_1 and S_promiscuus_M_contig39_11786_1)

4. RXN-18777
   a (1→4)-α-D-glucan → a GlgE-glycogen  (cytosol)
   Genes: S_promiscuus_M_contig23_6674_1

Subsystem: glycogen biosynthesis III (from alpha-maltose 1-phosphate)